# Citrate cycle (TCA cycle) - Paenilisteria weihenstephanensis
KEGG pathway lwi00020
Organism: Paenilisteria weihenstephanensis (Prokaryotes > Bacteria > Bacilli > Paenilisteria)
The steps and any description are KEGG's general ones. This genome's genes are matched to them by orthology.
Class: Metabolism > Carbohydrate metabolism

Citrate cycle, first carbon oxidation, oxaloacetate => 2-oxoglutarate (module M00010, complete in this genome)
1. Oxaloacetate + Acetyl-CoA <=> Citrate. Citrate + CoA <=> Acetyl-CoA + H2O + Oxaloacetate (R00351, EC 2.3.3.5). Catalysed by 2-methylcitrate synthase: UE46_09665.
2. Citrate <=> Isocitrate. Citrate <=> cis-Aconitate + H2O (R01325, EC 4.2.1.3). Catalysed by aconitate hydratase A / 2-methylisocitrate dehydratase: UE46_08185. Then: Isocitrate <=> cis-Aconitate + H2O (R01900, EC 4.2.1.3). Catalysed by aconitate hydratase A / 2-methylisocitrate dehydratase: UE46_08185. Alternatively: Citrate <=> Isocitrate (R01324, EC 4.2.1.3). Catalysed by aconitate hydratase A / 2-methylisocitrate dehydratase: UE46_08185.
3. Isocitrate => 2-Oxoglutarate. Isocitrate + NADP+ <=> Oxalosuccinate + NADPH + H+ (R01899, EC 1.1.1.42). Catalysed by isocitrate dehydrogenase: UE46_09660. Then: Oxalosuccinate <=> 2-Oxoglutarate + CO2 (R00268, EC 1.1.1.42). Catalysed by isocitrate dehydrogenase: UE46_09660. Alternatively: Isocitrate + NADP+ <=> 2-Oxoglutarate + CO2 + NADPH + H+ (R00267, EC 1.1.1.42). Catalysed by isocitrate dehydrogenase: UE46_09660.

Pyruvate oxidation, pyruvate => acetyl-CoA (module M00307, complete in this genome)
1. Pyruvate + Thiamin diphosphate => 2-(alpha-Hydroxyethyl)thiamine diphosphate. Pyruvate + Thiamin diphosphate <=> 2-(alpha-Hydroxyethyl)thiamine diphosphate + CO2 (R00014, EC 1.2.4.1). Catalysed by pyruvate dehydrogenase E1 component subunit alpha: UE46_11900; pyruvate dehydrogenase E1 component subunit beta: UE46_11895.
2. 2-(alpha-Hydroxyethyl)thiamine diphosphate + Enzyme N6-(lipoyl)lysine <=> [Dihydrolipoyllysine-residue acetyltransferase] S-acetyldihydrolipoyllysine + Thiamin diphosphate (R03270, EC 1.2.4.1). Catalysed by pyruvate dehydrogenase E1 component subunit alpha: UE46_11900; pyruvate dehydrogenase E1 component subunit beta: UE46_11895.
3. [Dihydrolipoyllysine-residue acetyltransferase] S-acetyldihydrolipoyllysine <=> Acetyl-CoA + Enzyme N6-(dihydrolipoyl)lysine. Acetyl-CoA + Enzyme N6-(dihydrolipoyl)lysine <=> CoA + [Dihydrolipoyllysine-residue acetyltransferase] S-acetyldihydrolipoyllysine (R02569, EC 2.3.1.12). Catalysed by pyruvate dehydrogenase E2 component (dihydrolipoyllysine-residue acetyltransferase): UE46_11890.
* Alternative to steps 1-3: Pyruvate => Acetyl-CoA. Pyruvate + CoA + NAD+ <=> Acetyl-CoA + CO2 + NADH + H+ (R00209, EC 1.2.1.104). Catalysed by pyruvate dehydrogenase E1 component subunit alpha: UE46_11900; pyruvate dehydrogenase E1 component subunit beta: UE46_11895; dihydrolipoyl dehydrogenase: UE46_11885, UE46_08500; pyruvate dehydrogenase E2 component (dihydrolipoyllysine-residue acetyltransferase): UE46_11890.
4. Enzyme N6-(dihydrolipoyl)lysine <=> Enzyme N6-(lipoyl)lysine. Enzyme N6-(dihydrolipoyl)lysine + NAD+ <=> Enzyme N6-(lipoyl)lysine + NADH + H+ (R07618, EC 1.8.1.4). Catalysed by dihydrolipoyl dehydrogenase: UE46_11885, UE46_08500.

Further reactions
* Fumarate <=> (S)-Malate. (S)-Malate <=> Fumarate + H2O (R01082, EC 4.2.1.2). Catalysed by fumarate hydratase, class II: UE46_13270.
* Pyruvate => Oxaloacetate. ATP + Pyruvate + HCO3- <=> ADP + Orthophosphate + Oxaloacetate (R00344, EC 6.4.1.1). Catalysed by pyruvate carboxylase: UE46_11805.

Modules complete in this genome
* Citrate cycle, first carbon oxidation, oxaloacetate => 2-oxoglutarate (M00010)
* Pyruvate oxidation, pyruvate => acetyl-CoA (M00307)
